Organism: Cucumis sativus

Inferred computationally, by protein orthology, from the curated rice pathway; names of forms and residue numbers follow that pathway's proteins.

Steps in order:

(1) homoserine kinase
Reaction: homoserine + ATP -> O-phospho-L-homoserine + ADP
Compartment: plastid stroma
Catalysed by: LOC101222129 [cytosol], homoserine kinase activity (EC 2.7.1.39)
Where:
  homoserine = L-homoserine
Follows, from another pathway: homoserine dehydrogenase
Followed by: step 2

(2) threonine synthase
Reaction: O-phospho-L-homoserine + H2O -> Pi + L-Thr
Compartment: cytosol
Catalysed by: Homologues of threonine synthase (LOC_OS01G49890.1), threonine synthase activity (EC 4.2.3.1)
Where:
  L-Thr = L-threonine zwitterion
  Homologues of threonine synthase (LOC_OS01G49890.1) = any of LOC101208070, LOC101204787

Participating genes (3): LOC101204787, LOC101208070, LOC101222129

These steps make up the pathway: Threonine biosynthesis from homoserine
Plant Reactome R-CSA-1119262; GO: L-threonine biosynthetic process (GO:0009088)

Parent pathway: Amino acid biosynthesis